# Lipid metabolism > fatty acid biosynthesis > acetyl-CoA carboxylation > monomeric acetyl-CoA carboxylase

Organism: Marchantia polymorpha
Source: MapMan bin assignment (PLAZA 5.0)

Genes assigned to this bin (1):
- Mapoly0002s0049

Identifier: 5.1.3.1
Parent bin: Lipid metabolism > fatty acid biosynthesis > acetyl-CoA carboxylation
